Protein translocation > chloroplast > outer envelope TOC translocation system > receptor GTPase (Toc33/Toc34)
Oryza sativa ssp. indica, MapMan bin assignment (PLAZA 5.0)

Identifier: 23.1.2.3
Parent bin: Protein translocation > chloroplast > outer envelope TOC translocation system

Genes assigned to this bin (1):
- OsR498G0305546200.01
